Target: Cdc27
Organism: Mus musculus (translated from human by orthology)
Identifier: A2A6Q5
Protein name: Cell division cycle protein 27 homolog

Regulation collected from pathway and interaction resources:
Cdc16 (Cell division cycle protein 16 homolog) activates Cdc27 [BioGRID, CancerCellMap, HINT, HPRD, Lit-BM-17, NetPath, SPIKE, Wang; PMID 7736578, 9405394, 10500174, 16648845, 20360068, 21186364, 26083744, 26496610, 27120157, 27259151, 27509861, 27522463, 31455778, 32307883, 33789095, 33961781, 35271311, 37735619, 10922056, 12956947, 14657031, 16364912, 17187060, 20733055, 21043528, 22193957, 24100295, 25306918, 27114510, 9356466, 9628895, 17145710]
Cdc20 (Cell division cycle protein 20 homolog) activates Cdc27 [BioGRID, ELM, HINT, HPRD, IntAct, LMPID, SPIKE, Wang; PMID 25156254, 12956947, 17443180, 17443186, 20212161, 20951947, 21300909, 22014574, 22193957, 24781523, 25246557, 27114510, 27120157, 27509861, 27522463, 31455778, 32307883, 35271311, 9734353, 12196507, 14561775, 9637688, 9736712, 16189514]
Fzr1 (Fizzy-related protein homolog) activates Cdc27 [BioGRID, CancerCellMap, ELM, HINT, HPRD, IntAct, LMPID, NetPath, SPIKE, Wang; PMID 12797865, 23029392, 26963853, 10500174, 12956947, 15916961, 18662541, 21186364, 21241890, 22014574, 26083744, 27259151, 32345958, 33961781, 37735619, 9734353, 9637688]
Anapc10 (Anaphase-promoting complex subunit 10) activates Cdc27 [CancerCellMap, ELM, HINT, HPRD, LMPID, NetPath, Wang; PMID 10500174, 11524682, 26083744, 26496610, 27120157, 27259151, 27509861, 27522463, 31455778, 32307883, 33789095, 35271311, 37735619]
Anapc7 (Anaphase-promoting complex subunit 7) activates Cdc27 [HINT, HPRD, NetPath, Wang; PMID 21241890, 26083744, 27120157, 27259151, 27509861, 27522463, 31455778, 32307883, 33789095, 35271311, 37735619, 10922056, 10500174]
Cdk1 (Cyclin-dependent kinase 1) activates Cdc27 [ACSN, HPRD, NetworKIN, PhosphoSite, SIGNOR, Wang, iPTMnet, phosphoELM; PMID 12124778, 15279786, 15917306, 17303408, 17660363, 18590585, 19652693, 7575488, 14657031, 16565220, 17570479, 29084198, 33819340]
Anapc1 (Anaphase-promoting complex subunit 1) activates Cdc27 [CancerCellMap, HINT, NetPath, Wang; PMID 10500174, 20360068, 26083744, 27120157, 27259151, 27509861, 31455778, 32307883, 33789095, 35271311, 35440621, 37735619]
Bub1b (Mitotic checkpoint serine/threonine-protein kinase BUB1 beta) acts on Cdc27 [HINT, HPRD, PhosphoPoint, SPIKE, Wang; PMID 11030144, 20212161, 20951947, 21300909, 22193957, 25246557, 25852190, 32707033, 33961781, 10477750, 16189514]
Fbxo5 (F-box only protein 5) inhibits Cdc27 [ACSN, BioGRID, HINT, IntAct, SPIKE; PMID 15279786, 17303408, 17660363, 18590585, 7575488, 21454540, 16921029, 17719540, 18662541, 23708001, 33961781]
Mad2l1 (Mitotic spindle assembly checkpoint protein MAD2A) inhibits Cdc27 [HINT, HPRD, IntAct, SPIKE, Wang; PMID 17443180, 17443186, 20212161, 20951947, 21300909, 21772247, 22193957, 26496610, 33961781, 9736712, 16189514]
Anapc13 (Anaphase-promoting complex subunit 13) activates Cdc27 [HINT, Wang; PMID 26083744, 27120157, 27259151, 27509861, 27522463, 31455778, 32307883, 33789095, 33961781, 37735619]
Anapc4 (Anaphase-promoting complex subunit 4) activates Cdc27 [CancerCellMap, HINT, IntAct, NetPath, Wang; PMID 10500174, 12956947, 20360068, 21241890, 25383541, 26083744, 26496610, 32152539, 35271311]
Anapc2 (Anaphase-promoting complex subunit 2) activates Cdc27 [CancerCellMap, HINT, HPRD, NetPath, SPIKE, Wang; PMID 10500174, 16648845, 17443186, 20360068, 26083744, 35271311, 10922056, 17145710]
Anapc5 (Anaphase-promoting complex subunit 5) activates Cdc27 [CancerCellMap, HINT, NetPath, SPIKE, Wang; PMID 10500174, 20360068, 21241890, 33961781, 35271311, 16189514]
Cdc14a (Dual specificity protein phosphatase CDC14A) inhibits Cdc27 [ACSN, Wang; PMID 15279786, 17303408, 17660363, 18590585, 20144767, 7575488]
Cdc23 activates Cdc27 [CancerCellMap, HINT, NetPath, SPIKE, Wang; PMID 10500174, 16648845, 20360068, 26496610, 35271311, 17145710]
Plk1 (Serine/threonine-protein kinase PLK1) activates Cdc27 [ACSN, HPRD, PhosphoNetworks, PhosphoSite, Wang, iPTMnet, phosphoELM; PMID 18931676, 19270156, 19622404, 19686080, 14657031, 16565220]
Cdc26 (Anaphase-promoting complex subunit CDC26) activates Cdc27 [HINT, HPRD, Wang; PMID 33961781, 35271311, 10922056]
Cdk2 (Cyclin-dependent kinase 2) inhibits Cdc27 [NetworKIN, Wang; PMID 17570479]
Csnk2a1 (Casein kinase II subunit alpha) activates Cdc27 [PhosphoSite, SIGNOR, iPTMnet; PMID 21209074]
Mad2l2 (Mitotic spindle assembly checkpoint protein MAD2B) inhibits Cdc27 [SPIKE, Wang; PMID 17719540]
Prkaa2 (5'-AMP-activated protein kinase catalytic subunit alpha-2) acts on Cdc27 [PhosphoSite, SIGNOR, iPTMnet; PMID 22137581]
Prkag2 (5'-AMP-activated protein kinase subunit gamma-2) acts on Cdc27 [SIGNOR; PMID 22137581]
Signalling regulators without a cited paper, each activates Cdc27: Adrm1, Adrm1b, Anapc11, Ccnb1, Cdc14b, Chp1, Chp2, Ide, Pomp, Ppp3ca, Ppp3cb, Ppp3cc, Ppp3r1, Ppp3r2, Psma1, Psma2, Psma3, Psma4, Psma5, Psma7, Psma8, Psmb1, Psmb10, Psmb11, Psmb2, Psmb3, Psmb4, Psmb5, Psmb6, Psmb7, Psmb8, Psmb9, Psmc1, Psmc2, Psmc3, Psmc4, Psmc5, Psmc6, Psmd1, Psmd10, Psmd11, Psmd12, Psmd13, Psmd14, Psmd2, Psmd3, Psmd4, Psmd5, Psmd6, Psmd7, Psmd8, Psmd9, Psme1, Psme2, Psme3, Psme4, Psmf1, Rad23b, Sem1, Slc10a2, Ube3a, Ube3c, Ubqln1, Ubr1, Ubxn1, Uchl5 [Wang]
Signalling regulators without a cited paper, each inhibits Cdc27: Bub3, Ccne1, Ccne2 [Wang]
Ar (Androgen receptor) regulates transcription of Cdc27 [HTRIdb; PMID 20610535]
Foxp3 (Forkhead box protein P3) regulates transcription of Cdc27 [HTRIdb; PMID 20554955]
Hif1a (Hypoxia-inducible factor 1-alpha) regulates transcription of Cdc27 [HTRIdb; PMID 19828020]
Phosphorylation at Ser154 by Csnk2a2 [SIGNOR; PMID 21209074]; Csnk2a1 [PhosphoSite, SIGNOR; PMID 21209074]
Phosphorylation at Thr205 by Cdk1 [HPRD, KEA, PhosphoSite, phosphoELM; PMID 14657031]; Plk1 [HPRD, PhosphoSite, phosphoELM]
Phosphorylation at Thr209 by Plk1 [KEA, PhosphoSite, phosphoELM; PMID 14657031]; Cdk1 [PhosphoSite, phosphoELM]
Phosphorylation at Ser222 by Cdk1 [KEA, PhosphoSite, phosphoELM; PMID 14657031]
Phosphorylation at Thr289 by Cdk1 [KEA, PhosphoSite, phosphoELM; PMID 14657031]
Phosphorylation at Thr329 by Cdk1 [KEA, PhosphoSite; PMID 14657031]
Phosphorylation at Thr335 by Cdk1 [PhosphoSite, phosphoELM]
Phosphorylation at Thr343 by Cdk1 [KEA, PhosphoSite; PMID 14657031, 17570479]
Phosphorylation at Thr349 by Cdk1 [PhosphoSite, phosphoELM]
Phosphorylation at Ser365 by Cdk1 [KEA; PMID 14657031]
Phosphorylation at Thr367 by Cdk1 [KEA; PMID 14657031]
Phosphorylation at Ser370 by Cdk1 [HPRD, PhosphoSite, phosphoELM]
Phosphorylation at Ser380 by Prkaa2 [PhosphoSite, SIGNOR; PMID 22137581]; Prkag2 [SIGNOR; PMID 22137581]; Prkag1 [SIGNOR; PMID 22137581]; Prkag3 [SIGNOR; PMID 22137581]; Prkaa1 [SIGNOR; PMID 22137581]; Prkab1 [SIGNOR; PMID 22137581]; Prkab2 [SIGNOR; PMID 22137581]
Phosphorylation at Ser385 by Prkaa2 [PhosphoSite]
Phosphorylation at Ser427 by Cdk1 [KEA, PhosphoSite, SIGNOR; PMID 14657031]; Plk1 [KEA, PhosphoNetworks, PhosphoSite; PMID 14657031]
Phosphorylation at Thr431 by Plk1 [KEA, PhosphoSite; PMID 14657031]; Cdk1 [PhosphoSite]
Phosphorylation at Ser433 by Cdk1 [HPRD, PhosphoSite, phosphoELM]; Plk1 [HPRD, PhosphoSite, phosphoELM]
Phosphorylation at Ser435 by Cdk1 [KEA, PhosphoSite; PMID 14657031, 16565220]; Plk1 [KEA, PhosphoNetworks, PhosphoSite; PMID 14657031, 16565220]
Phosphorylation at Thr437 by Cdk1 [HPRD, PhosphoSite, phosphoELM]; Plk1 [HPRD, PhosphoSite, phosphoELM]
Phosphorylation at Ser441 by Cdk1 [HPRD, PhosphoSite, phosphoELM]; Plk1 [HPRD, PhosphoSite, phosphoELM]
Phosphorylation at Thr447 by Cdk1 [KEA, PhosphoSite, SIGNOR; PMID 14657031]; Plk1 [KEA, PhosphoSite; PMID 14657031]
Phosphorylation at Thr453 by Cdk1 [HPRD, PhosphoSite, phosphoELM]; Plk1 [HPRD, PhosphoSite, phosphoELM]
Binding partners, no direction known: Abl1 [DOMINO, SPIKE; PMID 17474147]; Anapc16 [HINT, Lit-BM-17; PMID 20360068, 25490258, 26083744, 27120157, 27259151, 27509861, 27522463, 31455778, 32307883, 33789095, 33961781, 35271311, 37735619, 21043528, 22193957]; Cdc27 [CancerCellMap, HINT, Lit-BM-17, NetPath; PMID 10500174, 25490258, 26083744, 27120157, 27259151, 27509861, 27522463, 31455778, 32307883, 33789095, 35440621, 37735619, 16648845, 21335556, 22100920]; Fyn [DOMINO, SPIKE; PMID 17474147]; Hoxc10 [HPRD, SPIKE; PMID 12853486, 16189514]; Mcph1 [HINT, Lit-BM-17; PMID 22139841]; Mdc1 [BioGRID, HINT; PMID 22942284, 17827148, 19826003]; Nck1 [DOMINO, SPIKE; PMID 17474147]; Nek2 [ELM, HINT, IntAct, LMPID, SPIKE; PMID 16648845, 23288039, 35271311, 17145710]; Pik3r1 [DOMINO, SPIKE; PMID 17474147]; Pin1 [HINT, HPRD, InnateDB, Lit-BM-17, SPIKE; PMID 10037602, 9499405, 16713569]; Pin1rt1 [HINT, HPRD, InnateDB, Lit-BM-17, SPIKE; PMID 10037602, 9499405, 16713569]; Rb1 [HPRD, Lit-BM-17; PMID 17187060, 7756179]; Skil [CancerCellMap, Cui2007, HPRD, NetPath, SPIKE, Wang; PMID 11691834]; Smad2 [CancerCellMap, Cui2007, HPRD, NetPath, SPIKE, Wang; PMID 11691834]; Smad3 [Cui2007, HPRD, NetPath, SPIKE, Wang; PMID 11691834, 16189514]